Glycine biosynthesis in Hespellia stercorisuis DSM 15480

Class: Amino-acid biosynthesis. Proteins placed by automatic annotation (unreviewed entries).

Sub-pathway: glycine from L-serine
Step 1 of 1: glycine hydroxymethyltransferase (EC 2.1.2.1). Genes: glyA (SAMN02745243_00168, A0A1M6HVG7), glyA (SAMN02745243_01518, A0A1M6ML98)
  (6R)-5,10-methylene-5,6,7,8-tetrahydrofolate + glycine + H2O = (6S)-5,6,7,8-tetrahydrofolate + L-serine [RHEA:15481]
